A KEGG organism pathway
Organism: Mesoplasma melaleucae (Prokaryotes > Bacteria > Mycoplasmatota > Mesoplasma)
The steps and any description are KEGG's general ones. This genome's genes are matched to them by orthology.
Only part of this genome's gene assignments is listed here.

Reactions
* Enzyme N6-(dihydrolipoyl)lysine => Enzyme N6-(lipoyl)lysine. Enzyme N6-(dihydrolipoyl)lysine + NAD+ <=> Enzyme N6-(lipoyl)lysine + NADH + H+ (R07618, EC 1.8.1.4). Catalysed by dihydrolipoyl dehydrogenase: pdhD (EMELA_v1c00570).

This pathway is Valine, leucine and isoleucine degradation - Mesoplasma melaleucae.
KEGG pathway eml00280
Class: Metabolism > Amino acid metabolism
